A KEGG organism pathway
Organism: Trichechus manatus latirostris (Florida manatee) (Eukaryotes > Animals > Mammals > other Eutheria)
Genes are placed on KEGG's reference pathway by orthology. The organism may not use every step.

Interactions and regulation (reference wiring, genes placed by orthology):
Key: -> activation, -| inhibition, => induced expression, =| repressed expression, --- binding, -+- dissociation, ..> indirect effect, -/- lost interaction, ... state change.
SEC13/SEC31B/SEC31A --- SEC23A group (SEC23A, SEC23B, SEC24D, SEC24B, SEC24A, SEC24C); SAR1B/SAR1A
PREB -> SAR1B/SAR1A
ERO1A/ERO1B -> P4HB group (P4HB, PDIA4, PDIA6, ERP29, TXNDC5)
BCAP31 --- the complex of SSR1 group (SSR1, SSR2, SSR3, SSR4, 101341778 [SSR3]) + SEC61A1 group (SEC61A1, SEC61A2, SEC61B, SEC61G, 111819531 [SEC61G])
SVIP -| UBXN2A group (UBXN2A, UBXN6, UBXN8, NSFL1C); NPLOC4
SVIP --- VCP
UBXN2A group --- VCP
NPLOC4 --- VCP; UFD1
EIF2AK3 phosphorylates EIF2S1
EIF2AK3 -> NFE2L2
EIF2S1 -> ATF4
ATF4 -> DDIT3; PPP1R15A
PPP1R15A -| EIF2S1 (dephosphorylation)
DDIT3 -| BCL2
NFE2L2 -> DDIT3
WFS1 -| ATF6/ATF6B
ATF6/ATF6B -> DDIT3
ERN1 -> TRAF2; XBP1
TRAF2 -> MAP3K5
MAP3K5 -> MAP2K7
MAP2K7 -> MAPK8/MAPK10/MAPK9
XBP1 -> DDIT3
BCL2 -| BAX/BAK1
BAX/BAK1 -> CAPN1/CAPN2
CAPN1/CAPN2 -> 101352646 [CASP12]

Genes:
OST4 (101357297): dolichyl-diphosphooligosaccharide---protein glycosyltransferase subunit 4 [K00730]
MOGS (101345839): mannosyl-oligosaccharide glucosidase [K01228; EC 3.2.1.106]
MAN1A1 (101345817): mannosyl-oligosaccharide 1,2-alpha-mannosidase IA [K01230; EC 3.2.1.113]
MAN1C1 (101349801): mannosyl-oligosaccharide 1,2-alpha-mannosidase IC [K01230; EC 3.2.1.113]
MAN1A2 (101360422): mannosyl-oligosaccharide 1,2-alpha-mannosidase IB [K01230; EC 3.2.1.113]
CAPN1 (101341766): calpain-1 catalytic subunit [K01367; EC 3.4.22.52]
NGLY1 (101357799): peptide-N4-(N-acetyl-beta-glucosaminyl)asparagine amidase [K01456; EC 3.5.1.52]
BAX (101356564): apoptosis regulator BAX [K02159]
BCL2 (101347007): apoptosis regulator Bcl-2 isoform X1 [K02161]
SKP1 (101350591): S-phase kinase-associated protein 1 [K03094]
TRAF2 (101354911): TNF receptor-associated factor 2 [K03173; EC 2.3.2.27]
EIF2S1 (101356436): eukaryotic translation initiation factor 2 subunit 1 [K03237]
101348660: heat shock 70 kDa protein 1-like [K03283]
101348919: heat shock 70 kDa protein 1 [K03283]
101351001: heat shock 70 kDa protein 6 [K03283]
HSPA8 (101354728): heat shock cognate 71 kDa protein [K03283]
101356536: LOW QUALITY PROTEIN: heat shock cognate 71 kDa protein-like [K03283]
101356837: LOW QUALITY PROTEIN: heat shock 70 kDa protein-like [K03283]
101357110: heat shock 70 kDa protein 1 [K03283]
CUL1 (101360163): cullin-1 [K03347]
CAPN2 (101341399): calpain-2 catalytic subunit [K03853; EC 3.4.22.53]
RBX1 (101349359): E3 ubiquitin-protein ligase RBX1 isoform X1 [K03868; EC 2.3.2.32]
101341605: heat shock protein HSP 90-alpha-like isoform X1 [K04079]
HSP90AB1 (101343785): heat shock protein HSP 90-beta [K04079]
101348117: LOW QUALITY PROTEIN: heat shock protein HSP 90-alpha-like [K04079]
HSP90AA1 (101349955): heat shock protein HSP 90-alpha isoform X1 [K04079]
ATF4 (101345357): cyclic AMP-dependent transcription factor ATF-4 [K04374]
MAP3K5 (101346612): mitogen-activated protein kinase kinase kinase 5 isoform X1 [K04426; EC 2.7.11.25]
MAP2K7 (101346746): mitogen-activated protein kinase kinase 7 [K04431; EC 2.7.12.2]
MAPK8 (101343546): mitogen-activated protein kinase 8/9/10 (c-Jun N-terminal kinase) [K04440; EC 2.7.11.24]
MAPK10 (101351734): mitogen-activated protein kinase 8/9/10 (c-Jun N-terminal kinase) [K04440; EC 2.7.11.24]
MAPK9 (101351967): mitogen-activated protein kinase 8/9/10 (c-Jun N-terminal kinase) [K04440; EC 2.7.11.24]
DDIT3 (101361189): DNA damage-inducible transcript 3 protein isoform X1 [K04452]
UBQLN4 (101346442): ubiquilin-4 [K04523]
UBQLN3 (101348314): ubiquilin-3 [K04523]
UBQLN2 (101355318): ubiquilin-2 isoform X2 [K04523]
101359588: LOW QUALITY PROTEIN: ubiquilin-4-like [K04523]
UBQLN1 (101361194): ubiquilin-1 isoform X1 [K04523]
UBE2J2 (101354861): ubiquitin-conjugating enzyme E2 J2 [K04554; EC 2.3.2.23]
UBE2G2 (101342527): ubiquitin-conjugating enzyme E2 G2 [K04555; EC 2.3.2.23]
PRKN (101340669): E3 ubiquitin-protein ligase parkin [K04556; EC 2.3.2.31]
SSR4 (101341548): translocon-associated protein subunit delta isoform X1 [K04571]
101352646: LOW QUALITY PROTEIN: caspase-12 [K04741; EC 3.4.22.-]
GANAB (101343117): mannosyl-oligosaccharide alpha-1,3-glucosidase [K05546; EC 3.2.1.207]
NFE2L2 (101356462): nuclear factor erythroid 2-related factor 2 isoform X2 [K05638]
UBE2D2 (101343019): ubiquitin-conjugating enzyme E2 D2 isoform X2 [K06689; EC 2.3.2.23]
UBE2D1 (101347475): ubiquitin-conjugating enzyme E2 D1 isoform X1 [K06689; EC 2.3.2.23]
UBE2D3 (101359032): ubiquitin-conjugating enzyme E2 D3 [K06689; EC 2.3.2.23]
STT3A (101346060): dolichyl-diphosphooligosaccharide--protein glycosyltransferase subunit STT3A [K07151; EC 2.4.99.18]
STT3B (101353741): dolichyl-diphosphooligosaccharide--protein glycosyltransferase subunit STT3B isoform X1 [K07151; EC 2.4.99.18]
SEC61G (101357066): protein transport protein Sec61 subunit gamma [K07342]
111819531: protein transport protein Sec61 subunit gamma-like [K07342]
MBTPS2 (101354197): S2P endopeptidase [K07765; EC 3.4.24.85]
SAR1B (101348891): GTP-binding protein SAR1b isoform X1 [K07953; EC 3.6.5.-]
SAR1A (101356500): GTP-binding protein SAR1a [K07953; EC 3.6.5.-]
CANX (101349916): calnexin [K08054]
PDIA3 (101341339): protein disulfide-isomerase A3 [K08056; EC 5.3.4.1]
101348752: LOW QUALITY PROTEIN: calreticulin-like [K08057]
CALR (101354484): calreticulin [K08057]
PRKCSH (101348606): protein kinase C substrate 80K-H [K08288]
MBTPS1 (101348770): membrane-bound transcription factor site-1 protease [K08653; EC 3.4.21.112]
ERN1 (101352446): serine/threonine-protein kinase/endoribonuclease IRE1 [K08852; EC 2.7.11.1, 3.1.26.-]
EIF2AK3 (101342812): eukaryotic translation initiation factor 2-alpha kinase 3 isoform X1 [K08860; EC 2.7.11.1]
XBP1 (101354466): LOW QUALITY PROTEIN: X-box-binding protein 1 [K09027]
ATF6B (101359783): cyclic AMP-dependent transcription factor ATF-6 beta [K09049]
ATF6 (101353266): cyclic AMP-dependent transcription factor ATF-6 alpha isoform X1 [K09054]
SEC61B (101352252): protein transport protein Sec61 subunit beta [K09481]
HYOU1 (101346083): hypoxia up-regulated 1 [K09486]
HSP90B1 (101341641): endoplasmin [K09487]
HSPA5 (101340706): 78 kDa glucose-regulated protein [K09490; EC 5.6.1.10]
DNAJA1 (101342314): dnaJ homolog subfamily A member 1 isoform X1 [K09502]
DNAJA2 (101350368): DnaJ homolog subfamily A member 2 [K09503]
DNAJB1 (101349931): dnaJ homolog subfamily B member 1 [K09507]
DNAJB2 (101351232): DnaJ homolog subfamily B member 2 [K09508]
DNAJB11 (101353929): DnaJ homolog subfamily B member 11 [K09517]
DNAJB12 (101358168): DnaJ homolog subfamily B member 12 [K09518]
DNAJC1 (101346840): DnaJ homolog subfamily C member 1 [K09521]
DNAJC3 (101349263): dnaJ homolog subfamily C member 3 isoform X1 [K09523]
DNAJC10 (101358923): dnaJ homolog subfamily C member 10 [K09530; EC 1.8.4.-]
SEC63 (101353297): translocation protein SEC63 [K09540]
CRYAA (101351622): crystallin, alpha A [K09541]
CRYAB (101345815): alpha-crystallin B chain [K09542]
BAG1 (101362011): BAG family molecular chaperone regulator 1 isoform X1 [K09555]
BAG2 (101354038): BCL2-associated athanogene 2 [K09556]
STUB1 (101349354): E3 ubiquitin-protein ligase CHIP [K09561; EC 2.3.2.27]
HSPBP1 (101356979): hsp70-interacting protein [K09562]
P4HB (101340540): protein disulfide-isomerase isoform X1 [K09580; EC 5.3.4.1]
PDIA4 (101358772): protein disulfide-isomerase A4 [K09582; EC 5.3.4.1]
PDIA6 (101347148): protein disulfide-isomerase A6 isoform X1 [K09584; EC 5.3.4.1]
ERP29 (101349384): endoplasmic reticulum resident protein 29 [K09586]
LMAN1 (101344724): protein ERGIC-53 isoform X1 [K10080]
LMAN1L (101356620): lectin, mannose-binding 1-like [K10081]
LMAN2 (101342650): vesicular integral-membrane protein VIP36 isoform X1 [K10082]
EDEM1 (101343212): ER degradation enhancer, mannosidase alpha-like 1 [K10084]
EDEM2 (101353212): ER degradation enhancer, mannosidase alpha-like 2 [K10085]
EDEM3 (101341723): ER degradation enhancer, mannosidase alpha-like 3 [K10086]
OS9 (101356228): protein OS-9 [K10088]
FBXO2 (101340551): F-box only protein 2 [K10099]
FBXO6 (101360494): F-box protein 6 [K10100]
UBE2G1 (101353396): ubiquitin-conjugating enzyme E2 G1 [K10575; EC 2.3.2.23]
UBE2J1 (101349069): ubiquitin-conjugating enzyme E2 J1 [K10578; EC 2.3.2.23]
UBE4B (101361549): ubiquitin conjugation factor E4 B isoform X1 [K10597; EC 2.3.2.27]
SYVN1 (101342025): E3 ubiquitin-protein ligase synoviolin isoform X1 [K10601; EC 2.3.2.27]
AMFR (101357354): E3 ubiquitin-protein ligase AMFR [K10636; EC 2.3.2.36]
MARCHF6 (101345467): E3 ubiquitin-protein ligase MARCH6 [K10661; EC 2.3.2.27]
RAD23B (101349937): UV excision repair protein RAD23 homolog B [K10839]
RAD23A (101354050): UV excision repair protein RAD23 homolog A isoform X2 [K10839]
ERO1A (101354144): ERO1-like protein alpha [K10950; EC 1.8.4.-]
SEC61A1 (101347876): protein transport protein Sec61 subunit alpha [K10956]
SEC61A2 (101350903): protein transport protein Sec61 subunit alpha isoform X1 [K10956]
ERO1B (101356534): ERO1-like protein beta [K10976; EC 1.8.4.-]
DERL1 (101344363): Derlin-1 [K11519]
UGGT2 (101349003): UDP-glucose:glycoprotein glucosyltransferase 2 [K11718; EC 2.4.1.-]
UGGT1 (101352571): UDP-glucose:glycoprotein glucosyltransferase 1 isoform X1 [K11718; EC 2.4.1.-]
ATXN3 (101361178): ataxin-3 [K11863; EC 3.4.22.-]
SEC62 (101353840): translocation protein SEC62 isoform X1 [K12275]
RPN1 (101346437): dolichyl-diphosphooligosaccharide---protein glycosyltransferase subunit 1 (ribophorin I) [K12666]
RPN2 (101343302): dolichyl-diphosphooligosaccharide---protein glycosyltransferase subunit 2 (ribophorin II) [K12667]
DAD1 (101346803): dolichyl-diphosphooligosaccharide---protein glycosyltransferase subunit DAD1/OST2 [K12668]
DDOST (101344299): dolichyl-diphosphooligosaccharide---protein glycosyltransferase subunit DDOST/WBP1 [K12670]
SSR1 (101355658): translocon-associated protein subunit alpha [K13249]
SSR2 (101346699): translocon-associated protein subunit beta [K13250]
101341778: LOW QUALITY PROTEIN: translocon-associated protein subunit gamma-like [K13251]
SSR3 (101349636): translocon-associated protein subunit gamma [K13251]
VCP (101356451): transitional endoplasmic reticulum ATPase [K13525]
YOD1 (101341571): ubiquitin thioesterase OTU1 [K13719; EC 3.1.2.-]
TXNDC5 (101356686): thioredoxin domain-containing protein 5 isoform X1 [K13984; EC 5.3.4.1]
DERL3 (101348204): derlin-3 [K13989]
CKAP4 (101361081): cytoskeleton-associated protein 4 [K13999]
RRBP1 (101360756): ribosome-binding protein 1 [K14000]
SIL1 (101361880): nucleotide exchange factor SIL1 [K14001]
PREB (101358755): prolactin regulatory element-binding protein isoform X1 [K14003]
SEC13 (101353092): protein SEC13 homolog [K14004]
SEC31B (101342551): LOW QUALITY PROTEIN: protein transport protein Sec31B [K14005]
SEC31A (101343451): protein transport protein Sec31A isoform X1 [K14005]
SEC23A (101343950): protein transport protein Sec23A [K14006]
SEC23B (101357292): protein transport protein Sec23B [K14006]
SEC24D (101345320): protein transport protein Sec24D [K14007]
SEC24B (101347262): protein transport protein Sec24B isoform X1 [K14007]
SEC24A (101348633): protein transport protein Sec24A isoform X1 [K14007]
SEC24C (101352042): protein transport protein Sec24C [K14007]
ERLEC1 (101342136): endoplasmic reticulum lectin 1 [K14008]
BCAP31 (101340354): B-cell receptor-associated protein 31 [K14009]
UBXN6 (101360497): UBX domain-containing protein 6 [K14011]
NSFL1C (101352501): NSFL1 cofactor p47 isoform X1 [K14012]
SVIP (111821822): small VCP/p97-interacting protein [K14014]
NPLOC4 (101343590): nuclear protein localization protein 4 [K14015]
UFD1 (101345180): ubiquitin fusion degradation protein 1 [K14016]
PLAA (101349843): phospholipase A-2-activating protein [K14018]
PPP1R15A (101355712): protein phosphatase 1 regulatory subunit 15A [K14019]
WFS1 (101356143): wolfamin [K14020]
BAK1 (101341201): bcl-2 homologous antagonist\/killer [K14021]
SELENOS (101351841): selenoprotein S [K14025]
SEL1L2 (101341402): protein sel-1 homolog 2 [K14026]
HERPUD1 (101353628): homocysteine-responsive endoplasmic reticulum-resident ubiquitin-like domain member 1 protein [K14027]
MAGT1 (101347924): magnesium transporter protein 1 [K19478]
TUSC3 (101361201): tumor suppressor candidate 3 isoform X1 [K19478]
MAN1B1 (101354994): endoplasmic reticulum mannosyl-oligosaccharide 1,2-alpha-mannosidase isoform X1 [K23741; EC 3.2.1.209]
UBXN2A (101347340): UBX domain-containing protein 2A [K24349]
UBXN8 (101358082): UBX domain-containing protein 8 [K24351]
OSTC (101346148): oligosaccharyltransferase complex subunit OSTC [K26501]
TMEM258 (105756670): transmembrane protein 258 [K26502]
KRTCAP2 (101354548): dolichyl-diphosphooligosaccharide--protein glycosyltransferase subunit KCP2 [K28202]

This pathway is Protein processing in endoplasmic reticulum - Trichechus manatus latirostris (Florida manatee).
KEGG pathway tmu04141
Class: Genetic Information Processing > Folding, sorting and degradation
